MapMan bin: Cell wall organisation > cell wall proteins > hydroxyproline-rich glycoprotein activities > arabinogalactan-protein activities > classical arabinogalactan protein
Species: Oryza alta
Database: MapMan bin assignment (PLAZA 5.0)
Identifier: 21.4.1.1.1
Parent bin: Cell wall organisation > cell wall proteins > hydroxyproline-rich glycoprotein activities > arabinogalactan-protein activities

Genes assigned to this bin (4):
- GWHGAZTO006857
- GWHGAZTO083340
- GWHGAZTO077497
- GWHGAZTO086859
